A KEGG organism pathway
Organism: Pseudomonas fragi (Prokaryotes > Bacteria > other Gammaproteobacteria > Pseudomonas)
Genes are placed on KEGG's reference pathway by orthology. The organism may not use every step.
Only part of this genome's gene assignments is listed here.

[Reaction sequence 1 (genes listed for only part of it)]
Step 1: D-Glucose 1-phosphate => ADP-glucose. Reaction R00948.
Step 2: ADP-glucose => Amylose. ADP-glucose + Amylose <=> ADP + Amylose (R02421, EC 2.4.1.21). Catalysed by starch synthase: AV641_09075.
Step 3: Amylose <=> Starch (R02110, EC 2.4.1.18). Catalysed by 1,4-alpha-glucan branching enzyme: AV641_09020.
Step 4: Starch => Maltodextrin. Starch + n H2O <=> (n+1) Maltodextrin (R11261, EC 3.2.1.68). Catalysed by isoamylase: AV641_09050.
Step 5: Maltodextrin <=> 1-alpha-D-[(1->4)-alpha-D-Glucosyl](n-1)-alpha-D-glucopyranoside (R01824, EC 5.4.99.15). Catalysed by (1->4)-alpha-D-glucan 1-alpha-D-glucosylmutase: AV641_09060.
Step 6: 1-alpha-D-[(1->4)-alpha-D-Glucosyl](n-1)-alpha-D-glucopyranoside => alpha,alpha-Trehalose. 1-alpha-D-[(1->4)-alpha-D-Glucosyl](n-1)-alpha-D-glucopyranoside + H2O <=> alpha,alpha-Trehalose + Maltodextrin (R11256, EC 3.2.1.141). Catalysed by maltooligosyltrehalose trehalohydrolase: AV641_09070.

[Reaction sequence 2]
Step 1: Starch => D-Glucose 1-phosphate. Starch + Orthophosphate <=> Amylose + D-Glucose 1-phosphate (R02111, EC 2.4.1.1). Catalysed by glycogen phosphorylase: AV641_21555; 4-alpha-glucanotransferase: AV641_09065.
Step 2: D-Glucose 1-phosphate <=> D-Glucose 6-phosphate (R08639, EC 5.4.2.2). Catalysed by phosphoglucomutase: AV641_12205; phosphomannomutase / phosphoglucomutase: AV641_00490.

[Further reactions]
  D-Glucose 1-phosphate => UDP-glucose. UTP + D-Glucose 1-phosphate <=> Diphosphate + UDP-glucose (R00289, EC 2.7.7.9). Catalysed by UTP--glucose-1-phosphate uridylyltransferase: AV641_12120.
  D-Glucose => D-Glucose 6-phosphate. ATP + D-Glucose <=> ADP + D-Glucose 6-phosphate (R00299, EC 2.7.1.2). Catalysed by glucokinase: AV641_17490.
  D-Glucose 6-phosphate <=> D-Fructose 6-phosphate (R00771, EC 5.3.1.9). Catalysed by glucose-6-phosphate isomerase: AV641_19490.
  alpha-Maltose 1-phosphate => Amylose. alpha-Maltose 1-phosphate + Amylose(n) <=> Orthophosphate + Amylose(n+2) (R09994, EC 2.4.99.16). Catalysed by starch synthase (maltosyl-transferring): AV641_09010.
  Cellobiose => D-Glucose. Cellobiose + H2O <=> 2 D-Glucose (R00306, EC 3.2.1.21). Catalysed by beta-glucosidase: AV641_16860.
  Cellodextrin => Cellobiose + D-Glucose. Cellodextrin + (n-2) H2O <=> (n-2) D-Glucose + Cellobiose (R02887, EC 3.2.1.21). Catalysed by beta-glucosidase: AV641_16860.
  Starch <=> Dextrin + Maltose (R02112, EC 3.2.1.1). Catalysed by maltose alpha-D-glucosyltransferase / alpha-amylase: AV641_09015.
  Maltose <=> alpha,alpha-Trehalose (R01557, EC 5.4.99.16). Catalysed by maltose alpha-D-glucosyltransferase / alpha-amylase: AV641_09015.
  Maltose => D-Glucose + Amylose. Amylose + n D-Glucose <=> n Maltose (R05196, EC 2.4.1.25). Catalysed by 4-alpha-glucanotransferase: AV641_09065.
  Maltodextrin => Maltose. Maltodextrin + H2O <=> Maltose (R11262, EC 3.2.1.1). Catalysed by maltose alpha-D-glucosyltransferase / alpha-amylase: AV641_09015.
  D-Fructose => D-Fructose 6-phosphate. ATP + D-Fructose <=> ADP + D-Fructose 6-phosphate (R00760, EC 2.7.1.4). Catalysed by fructokinase: AV641_11330.
  beta-D-Glucoside => D-Glucose. beta-D-Glucoside + H2O <=> D-Glucose + ROH (R03527, EC 3.2.1.21). Catalysed by beta-glucosidase: AV641_16860.

Name of this pathway: Starch and sucrose metabolism - Pseudomonas fragi
KEGG pathway pfz00500
Class: Metabolism > Carbohydrate metabolism
